One subsystem of Path2Models BMID000000141409, a genome-scale metabolic model of Moniliophthora perniciosa (strain FA553 / isolate CP02): 2 reactions and 1 gene.
The model assigns no subsystems; reactions are grouped by the KEGG pathway of their KEGG reaction, so a group may be only a fragment of its pathway. Arrows are two-way because the pipeline did not curate directions.

1. R07810_c, EC 3.2.1.52
   H2O + MNXM7904 ⇌ N-acetyl-D-galactosamine + MNXM9325  (intracellular)
   Genes: MPER_07179

2. R07809_c, EC 3.2.1.52
   H2O + MNXM9280 ⇌ N-acetyl-D-galactosamine + MNXM9325  (intracellular)
   Genes: MPER_07179

Subsystem: Glycosaminoglycan degradation